Amino sugar and nucleotide sugar metabolism in Prevotella illustrans
Subsystem of 2800387.3 (emmamglass/ProbioticsAndWomensHealth), a genome-scale metabolic model of Prevotella illustrans. It holds 12 reactions and 20 genes.
The model file names no subsystems; reactions are grouped by the subsystem or pathway that their identifiers have in BiGG, VMH, KEGG or MetaCyc, so a group may be only a fragment of its pathway.
Identifiers like poc:NCTC13071_00096 are KEGG genes, often of other species, which seem to stand in for this genome's matching genes.

1. N-Acetylneuraminate pyruvate-lyase (N-acetyl-D-mannosamine-forming), EC 4.1.3.3
   5-acetamido-3,5-dideoxy-D-glycero-beta-D-galacto-non-2-ulopyranosonate <-> N-Acetyl-D-mannosamine + Pyruvate  (cytosol)
   Genes: poc:NCTC13071_00096

2. N-acetyl-D-glucosamine 2-epimerase, EC 5.1.3.8
   N-Acetyl-beta-D-glucosamine <-> N-Acetyl-D-mannosamine  (cytosol)
   Genes: pje:CRM71_04670

3. chitobiose N-acetylglucosaminohydrolase, EC 3.2.1.52
   Chitobiose + H2O <-> 2 N-Acetyl-beta-D-glucosamine  (cytosol)
   Genes: ecog:FIV45_17100 or bfr:BF3819 or peo:AS203_03695 or aswu:HUW51_05890 or pfus:ADJ77_12825 or ccyn:CGC48_00055 or srm:SRM_00449 or hhd:HBHAL_2473 or gdj:Gdia_1396

4. UDP-N-acetyl-D-glucosamine 2-epimerase, EC 5.1.3.14
   UDP-N-acetylglucosamine <-> UDP-N-acetyl-D-mannosamine  (cytosol)
   Genes: pje:CRM71_02840

5. N-Acetylmuramate 6-Phosphate Hydro-Lyase (N-Acetyl-D-Glucosamine 6-Phosphate Forming), EC 4.2.1.126
   2-acetamido-3-O-[(1R)-1-carboxylatoethyl]-2-deoxy-6-O-phosphonato-beta-D-glucopyranose + H2O <-> N-Acetyl-D-glucosamine 6-phosphate + D-Lactate  (cytosol)
   Genes: bis:DXK01_002895

6. UDP-N-acetylmuramate:NADP+ oxidoreductase, EC 1.1.1.158, 1.3.1.98
   UDP-MurNAc + NADP <-> UDP-N-acetylglucosamine enolpyruvate + NADPH + H+  (cytosol)
   Genes: pru:PRU_0584

7. UDP-N-acetylmuramate:NADP+ oxidoreductase, EC 1.1.1.158, 1.3.1.98
   UDP-MurNAc + NAD <-> NADH + H+ + UDP-N-acetylglucosamine enolpyruvate  (cytosol)
   Genes: pru:PRU_0584

8. Phosphoenolpyruvate:Udp-N-Acetyl-D-Glucosamine 1-Carboxyvinyl-Transferase, EC 2.5.1.7
   UDP-N-acetylglucosamine + Phosphoenolpyruvate -> UDP-N-acetylglucosamine enolpyruvate + Phosphate  (cytosol)
   Genes: poc:NCTC13071_00801

9. Udp-4-Deoxy-4-Formamido-L-Arabinose:Undecaprenyl-Phosphate 4-Deoxy-4-Formamido-L-Arabinosyltransferase, EC 2.4.2.-, 2.7.8.30
   UDP-L-Ara4FN + H+ + Undecaprenylphosphate <-> Undecaprenyl phosphate alpha-L-Ara4FN + UDP  (cytosol)
   Genes: dao:Desac_2864

10. Udp-N-Acetylglucosamine Hydro-Lyase (Inverting; Udp-2-Acetamido-2,6-Dideoxy-Beta-L-Arabino-Hexos-4-Ulose-Forming), EC 4.2.1.115
   UDP-N-acetylglucosamine -> UDP-2-acetamido-2,6-dideoxy-beta-L-arabino-4-hexulose + H2O  (cytosol)
   Genes: dal:Dalk_0626

11. Atp:D-Glucosamine 6-Phosphotransferase, EC 2.7.1.1, 2.7.1.8
   GLUM + ATP <-> ADP + H+ + D-Glucosamine phosphate  (cytosol)
   Genes: pgi:PG_1100

12. D-Glucosamine-6-Phosphate Aminohydrolase (Ketol Isomerizing), EC 3.5.99.6
   D-Glucosamine phosphate + H2O <-> NH3 + 6-O-phosphonato-beta-D-fructofuranose  (cytosol)
   Genes: pro:HMPREF0669_00653 or peo:AS203_02660

Genes: poc:NCTC13071_00096, ecog:FIV45_17100, bfr:BF3819, peo:AS203_03695, aswu:HUW51_05890, pfus:ADJ77_12825, ccyn:CGC48_00055, srm:SRM_00449, hhd:HBHAL_2473, gdj:Gdia_1396, pje:CRM71_02840, bis:DXK01_002895, pru:PRU_0584, pje:CRM71_04670, poc:NCTC13071_00801, pro:HMPREF0669_00653, peo:AS203_02660, dao:Desac_2864, dal:Dalk_0626, pgi:PG_1100